Organism: Digitaria exilis. Proteins placed by automatic annotation (unreviewed entries).

Sub-pathway: D-ribose 5-phosphate from D-ribulose 5-phosphate (non-oxidative stage)
Step 1 of 1: ribose-5-phosphate isomerase (EC 5.3.1.6). Genes: HU200_043408 (A0A835BEE0), HU200_031959 (A0A835BLZ7), HU200_028253 (A0A835BWC3), HU200_024312 (A0A835C1D8), HU200_058592 (A0A835DZ49), HU200_029691 (A0A835ERS0), HU200_016116 (A0A835KLL7), HU200_001226 (A0A835KUW7)
  aldehydo-D-ribose 5-phosphate = D-ribulose 5-phosphate [RHEA:14657]

Sub-pathway: D-glyceraldehyde 3-phosphate and beta-D-fructose 6-phosphate from D-ribose 5-phosphate and D-xylulose 5-phosphate (non-oxidative stage)
Step 2 of 3: transaldolase (EC 2.2.1.2). Genes: HU200_064689 (A0A835DVA4), HU200_009408 (A0A835FJT8)
  D-sedoheptulose 7-phosphate + D-glyceraldehyde 3-phosphate = D-erythrose 4-phosphate + beta-D-fructose 6-phosphate [RHEA:17053]

Sub-pathway: D-ribulose 5-phosphate from D-glucose 6-phosphate (oxidative stage)
Step 1 of 3: glucose-6-phosphate dehydrogenase (NADP(+)) (EC 1.1.1.49); glucose-6-phosphate dehydrogenase [NAD(P)(+)] (EC 1.1.1.363). Genes: HU200_062348 (A0A835A2S9), HU200_045522 (A0A835B0G2), HU200_039099 (A0A835BBW5), HU200_027692 (A0A835ER31), HU200_032323 (A0A835ESI8), HU200_018276 (A0A835KHF3)
  D-glucose 6-phosphate + NADP(+) = 6-phospho-D-glucono-1,5-lactone + NADPH + H(+) [RHEA:15841]
Step 2 of 3: 6-phosphogluconolactonase (EC 3.1.1.31). Genes: HU200_062050 (A0A835A9R3), HU200_051861 (A0A835AUH2), HU200_046142 (A0A835B7B5), HU200_035033 (A0A835BII1), HU200_011711 (A0A835FG08), HU200_018296 (A0A835KJJ3)
  6-phospho-D-glucono-1,5-lactone + H2O = 6-phospho-D-gluconate + H(+) [RHEA:12556]
Step 3 of 3: phosphogluconate dehydrogenase (NADP(+)-dependent, decarboxylating) (EC 1.1.1.44). Genes: HU200_064760 (A0A834ZZR3), HU200_038521 (A0A835BK99), HU200_056496 (A0A835E590), HU200_011446 (A0A835FFU7), HU200_009480 (A0A835KN47), HU200_004178 (A0A835KV91)
  6-phospho-D-gluconate + NADP(+) = D-ribulose 5-phosphate + CO2 + NADPH [RHEA:10116]

Not placed at a step:
Other members. Genes: HU200_051193 (A0A835B1M4), HU200_028704 (A0A835C604), HU200_004284 (A0A835KTM5)

Pathway: pentose phosphate pathway (carbohydrate degradation) in Digitaria exilis.
